Organism: Fragaria vesca
Source: MapMan bin assignment (PLAZA 5.0)

Genes assigned to this bin (1):
- FvH4_4g05510

MapMan bin: Coenzyme metabolism > thiamine pyrophosphate biosynthesis > thiazole biosynthesis > hydoxyethylthiazole kinase
Identifier: 7.2.2.2
Parent bin: Coenzyme metabolism > thiamine pyrophosphate biosynthesis > thiazole biosynthesis
